L-methionine biosynthesis via de novo pathway in Methyloglobulus morosus KoM1

Class: Amino-acid biosynthesis. Proteins placed by automatic annotation (unreviewed entries).

Sub-pathway: L-homoserine from L-aspartate
Step 1 of 3: aspartate kinase (EC 2.7.2.4). Genes: lysC (MGMO_79c00050, V5DXC7)
  L-aspartate + ATP = 4-phospho-L-aspartate + ADP [RHEA:23776]
Step 2 of 3: aspartate-semialdehyde dehydrogenase (EC 1.2.1.11). Genes: asd (MGMO_7c00090, V5BKZ4)
  L-aspartate 4-semialdehyde + phosphate + NADP(+) = 4-phospho-L-aspartate + NADPH + H(+) [RHEA:24284]
Step 3 of 3: homoserine dehydrogenase (EC 1.1.1.3). Genes: hom (MGMO_42c00100, V5E057)
  L-homoserine + NAD(+) = L-aspartate 4-semialdehyde + NADH + H(+) [RHEA:15757]

Sub-pathway: O-succinyl-L-homoserine from L-homoserine
Step 1 of 1: homoserine O-succinyltransferase (EC 2.3.1.46). Genes: metA (MGMO_26c00140, V5C492)
  L-homoserine + succinyl-CoA = O-succinyl-L-homoserine + CoA [RHEA:22008]

Sub-pathway: L-homocysteine from O-succinyl-L-homoserine
Step 1 of 1. Genes: metZ (MGMO_126c00270, V5BZL4)
  O-succinyl-L-homoserine + hydrogen sulfide = L-homocysteine + succinate [RHEA:27826]

Sub-pathway: L-methionine from L-homocysteine (MetE route)
Step 1 of 1: 5-methyltetrahydropteroyltriglutamate--homocysteine S-methyltransferase (EC 2.1.1.14). Genes: metE (MGMO_103c00170, V5BDR6)
  5-methyltetrahydropteroyltri-L-glutamate + L-homocysteine = tetrahydropteroyltri-L-glutamate + L-methionine [RHEA:21196]

Sub-pathway: L-methionine from L-homocysteine (MetH route)
Step 1 of 1: methionine synthase (EC 2.1.1.13). Genes: metH (MGMO_11c00810, V5C107)
  (6S)-5-methyl-5,6,7,8-tetrahydrofolate + L-homocysteine = (6S)-5,6,7,8-tetrahydrofolate + L-methionine [RHEA:11172]
